Solute transport > primary active transport > P-type ATPase superfamily > P4 family > phospholipid flippase complex > regulatory component ALIS
Carpinus fangiana, MapMan bin assignment (PLAZA 5.0)

Identifier: 24.1.2.4.1.2
Parent bin: Solute transport > primary active transport > P-type ATPase superfamily > P4 family > phospholipid flippase complex

Genes assigned to this bin (3):
- Cfa000911
- Cfa007747
- Cfa019372
